Fatty acid biosynthesis in Ramlibacter montanisoli

Class: Lipid metabolism. Proteins placed by automatic annotation (unreviewed entries).

Member: beta-ketoacyl-[acyl-carrier-protein] synthase III (EC 2.3.1.180). Genes: fabH (HK415_01940, A0A849KD53)
  malonyl-[ACP] + acetyl-CoA + H(+) = 3-oxobutanoyl-[ACP] + CO2 + CoA [RHEA:12080]
Member: beta-ketoacyl-[acyl-carrier-protein] synthase I (EC 2.3.1.41); beta-ketoacyl-[acyl-carrier-protein] synthase II (EC 2.3.1.179). Genes: fabF (HK415_01960, A0A849KAW6)
  a fatty acyl-[ACP] + malonyl-[ACP] + H(+) = a 3-oxoacyl-[ACP] + holo-[ACP] + CO2 [RHEA:22836]
  (9Z)-hexadecenoyl-[ACP] + malonyl-[ACP] + H(+) = 3-oxo-(11Z)-octadecenoyl-[ACP] + holo-[ACP] + CO2 [RHEA:55040]
Other members. Genes: acpP (HK415_01955, A0A849K6Z6)
